A KEGG organism pathway
Organism: Paenibacillus mucilaginosus KNP414 (Prokaryotes > Bacteria > Bacilli > Paenibacillus)
Derived from the reference map by orthology, which does not show that the pathway is active here.

Interactions and regulation (reference wiring, genes placed by orthology)
Key: -> activation, -| inhibition, => induced expression, =| repressed expression, --- binding, -+- dissociation, ..> indirect effect, -/- lost interaction, ... state change.
KNP414_04101 [iscS]/KNP414_07120 [iscS]/KNP414_06383 [iscS] -> KNP414_07672 [TST]/KNP414_04970 [TST]
KNP414_04101 [iscS]/KNP414_07120 [iscS]/KNP414_06383 [iscS] -> yrkI
KNP414_01178 [moaX] --- KNP414_01177 [moeB]
KNP414_01178 [moaX] -> KNP414_01178 [moaX]
KNP414_04101 [iscS]/KNP414_07120 [iscS]/KNP414_06383 [iscS] -> KNP414_01177 [moeB]
KNP414_04101 [iscS]/KNP414_07120 [iscS]/KNP414_06383 [iscS] -> KNP414_04100 [thiI]

Genes
KNP414_04101: cysteine desulfurase [K04487; EC 2.8.1.7]
KNP414_07120: Aminotransferase class V [K04487; EC 2.8.1.7]
KNP414_06383: aminotransferase class V [K04487; EC 2.8.1.7]
KNP414_07672: Rhodanese domain protein [K01011; EC 2.8.1.1, 2.8.1.2]
KNP414_04970: Rhodanese-related sulfurtransferase-like protein [K01011; EC 2.8.1.1, 2.8.1.2]
yrkI (KNP414_01336): YrkI [K04085; EC 2.8.1.-]
mnmA (KNP414_06386): MnmA [K00566; EC 2.8.1.13]
moaA (KNP414_03526): MoaA [K03639; EC 4.1.99.22]
KNP414_01178: molybdopterin converting factor-like protein [K21142; EC 2.8.1.12]
KNP414_01177: thiamine/molybdopterin biosynthesis MoeB-like protein [K21029; EC 2.7.7.80]
KNP414_00608: molybdenum cofactor biosynthesis protein C [K03637; EC 4.6.1.17]
KNP414_00609: molybdenum cofactor synthesis domain protein [K03831; EC 2.7.7.75]
KNP414_04100: Thiamine biosynthesis [K03151; EC 2.8.1.4]
KNP414_01036: thiamine biosynthesis protein ThiS [K03154]

Name of this pathway: Sulfur relay system - Paenibacillus mucilaginosus KNP414
KEGG pathway pms04122
Class: Genetic Information Processing > Folding, sorting and degradation
